Organism: Lotus japonicus
Source: MapMan bin assignment (PLAZA 5.0)

Genes assigned to this bin (2):
- Lj4g0010167
- Lj6g0027229

MapMan bin: Amino acid metabolism > biosynthesis > shikimate family > phenylalanine and tyrosine > arogenate dehydrogenase (ADH)
Identifier: 4.1.5.2.3
Parent bin: Amino acid metabolism > biosynthesis > shikimate family > phenylalanine and tyrosine
